# RNA biosynthesis > organelle machinery > RNA polymerase activities > plastid-encoded RNA polymerase (PEP) complex > essential co-factor components > component PAP4/FSD3

Organism: Tarenaya hassleriana
Source: MapMan bin assignment (PLAZA 5.0)

Genes assigned to this bin (1):
- THA.LOC104800693

Identifier: 15.6.1.2.2.4
Parent bin: RNA biosynthesis > organelle machinery > RNA polymerase activities > plastid-encoded RNA polymerase (PEP) complex > essential co-factor components
